Protein homeostasis > proteolysis > metallopeptidase activities > M10-class metalloprotease (Matrixin)
Quercus lobata, MapMan bin assignment (PLAZA 5.0)

Identifier: 19.4.5.3
Parent bin: Protein homeostasis > proteolysis > metallopeptidase activities

Genes assigned to this bin (24):
LOC115950734, LOC115964406, LOC115964409, LOC115968637, LOC115968646, LOC115968677, LOC115972242, LOC115973509, LOC115973510, LOC115982537, LOC115987410, LOC115993634, LOC115993657, LOC115993674, LOC115993752, LOC115993800, LOC115995348, MMP, QL02p005538, QL02p066387, QL06p018857, QL06p018898, QL06p019035, QL10p015940
